Pathway: Ribosome - Mus pahari (shrew mouse)
KEGG pathway mpah03010
Organism: Mus pahari (shrew mouse) (Eukaryotes > Animals > Mammals > Rodents)
Projected from a reference pathway through KEGG orthologs, so not all of it need apply to this organism.
Class: Genetic Information Processing > Translation

Genes:
- Mrps2 (110318775): 28S ribosomal protein S2, mitochondrial isoform X1 [K02967]
- Mrps5 (110318671): 28S ribosomal protein S5, mitochondrial [K02988]
- Mrps6 (110329770): 28S ribosomal protein S6, mitochondrial [K02990]
- Mrps7 (110332280): 28S ribosomal protein S7, mitochondrial [K02992]
- Mrps9 (110321904): 28S ribosomal protein S9, mitochondrial [K02996]
- Mrps10 (110335938): 28S ribosomal protein S10, mitochondrial isoform X1 [K02946]
- Mrps11 (110329681): 28S ribosomal protein S11, mitochondrial [K02948]
- Mrps12 (110333721): 28S ribosomal protein S12, mitochondrial [K02950]
- Mrps14 (110322388): 28S ribosomal protein S14, mitochondrial [K02954]
- Mrps15 (110323442): 28S ribosomal protein S15, mitochondrial [K02956]
- Mrps16 (110325876): 28S ribosomal protein S16, mitochondrial [K02959]
- Mrps17 (110313085): 28S ribosomal protein S17, mitochondrial [K02961]
- Mrps18c (110330895): 28S ribosomal protein S18c, mitochondrial isoform X1 [K02963]
- Mrps18a (110335816): 39S ribosomal protein S18a, mitochondrial [K02963]
- Mrps21 (110320607): 28S ribosomal protein S21, mitochondrial [K02970]
- Rps2 (110337867): 40S ribosomal protein S2 [K02981]
- Rps3 (110316653): 40S ribosomal protein S3 [K02985]
- Rps3a (110319792): 40S ribosomal protein S3a [K02984]
- Rps4x (110313401): 40S ribosomal protein S4, X isoform [K02987]
- 110316184: 40S ribosomal protein S4 [K02987]
- Rps5 (110336509): 40S ribosomal protein S5 [K02989]
- Rps6 (110322972): 40S ribosomal protein S6 [K02991]
- 110320157: 40S ribosomal protein S7-like [K02993]
- Rps7 (110324520): 40S ribosomal protein S7 [K02993]
- 110333898: LOW QUALITY PROTEIN: 40S ribosomal protein S8-like [K02995]
- Rps9 (110336563): 40S ribosomal protein S9 isoform X1 [K02997]
- Rps10 (110337889): 40S ribosomal protein S10 isoform X1 [K02947]
- 110333460: 40S ribosomal protein S11-like [K02949]
- 110315469: 40S ribosomal protein S11-like [K02949]
- Rps11 (110326274): 40S ribosomal protein S11 [K02949]
- Rps12 (110338139): 40S ribosomal protein S12 [K02951]
- Rps13 (110337904): 40S ribosomal protein S13 [K02953]
- Rps14 (110333217): 40S ribosomal protein S14 [K02955]
- Rps15 (110326821): 40S ribosomal protein S15 [K02958]
- Rps15a (110326899): 40S ribosomal protein S15a [K02957]
- 110335150: 40S ribosomal protein S15a [K02957]
- Rps16 (110322216): 40S ribosomal protein S16 isoform X1 [K02960]
- 110323585: 40S ribosomal protein S16-like isoform X1 [K02960]
- 110324795: 40S ribosomal protein S16-like isoform X1 [K02960]
- 110333681: 40S ribosomal protein S16-like [K02960]
- 110325745: 40S ribosomal protein S17 [K02962]
- 110325162: 40S ribosomal protein S17-like [K02962]
- Rps18 (110335828): 40S ribosomal protein S18 [K02964]
- 110329154: 40S ribosomal protein S19-like [K02966]
- Rps19 (110336740): 40S ribosomal protein S19 [K02966]
- Rps20 (110338808): 40S ribosomal protein S20 [K02969]
- Rps21 (110319009): 40S ribosomal protein S21 [K02971]
- Rps23 (110328995): 40S ribosomal protein S23 [K02973]
- 110326477: 40S ribosomal protein S24-like [K02974]
- Rps24 (110325511): 40S ribosomal protein S24 isoform X1 [K02974]
- 110323185: 40S ribosomal protein S25-like [K02975]
- Rps25 (110327274): 40S ribosomal protein S25 [K02975]
- Rps26 (110326730): 40S ribosomal protein S26 [K02976]
- 110334694: 40S ribosomal protein S26-like [K02976]
- 110325682: 40S ribosomal protein S27-like [K02978]
- Rps27 (110320493): 40S ribosomal protein S27 [K02978]
- Rps27l (110327794): 40S ribosomal protein S27-like isoform X1 [K02978]
- 110316066: 40S ribosomal protein S27-like [K02978]
- 110323867: 40S ribosomal protein S27-like [K02978]
- 110316739: LOW QUALITY PROTEIN: 40S ribosomal protein S27-like [K02978]
- 110328441: 40S ribosomal protein S27-like [K02978]
- Rps27a (110330576): ubiquitin-40S ribosomal protein S27a [K02977]
- 110318389: ubiquitin-40S ribosomal protein S27a [K02977]
- 110318483: ubiquitin-40S ribosomal protein S27a [K02977]
- Rps28 (110335776): 40S ribosomal protein S28 [K02979]
- 110313398: 40S ribosomal protein S28 [K02979]
- 110333419: 40S ribosomal protein S29-like [K02980]
- Rps29 (110324809): 40S ribosomal protein S29 [K02980]
- Fau (110332545): ubiquitin-like protein fubi and ribosomal protein S30 [K02983]
- Rpsa (110327608): 40S ribosomal protein SA [K02998]
- Mrpl1 (110330713): 39S ribosomal protein L1, mitochondrial [K02863]
- Mrpl2 (110335825): 39S ribosomal protein L2, mitochondrial isoform X1 [K02886]
- Mrpl3 (110328010): 39S ribosomal protein L3, mitochondrial [K02906]
- Mrpl4 (110327966): 39S ribosomal protein L4, mitochondrial [K02926]
- Mrpl12 (110331897): LOW QUALITY PROTEIN: 39S ribosomal protein L12, mitochondrial [K02935]
- Mrpl9 (110320418): 39S ribosomal protein L9, mitochondrial [K02939]
- Mrpl10 (110331944): 39S ribosomal protein L10, mitochondrial [K02864]
- Mrpl11 (110331616): 39S ribosomal protein L11, mitochondrial isoform X1 [K02867]
- Mrpl13 (110334940): 39S ribosomal protein L13, mitochondrial [K02871]
- Mrpl14 (110335920): 39S ribosomal protein L14, mitochondrial [K02874]
- Mrpl15 (110338815): 39S ribosomal protein L15, mitochondrial isoform X1 [K02876]
- Mrpl16 (110327464): 39S ribosomal protein L16, mitochondrial [K02878]
- Mrpl17 (110330969): 39S ribosomal protein L17, mitochondrial [K02879]
- 110334137: 39S ribosomal protein L18 [K02881]
- Mrpl18 (110338292): 39S ribosomal protein L18, mitochondrial isoform X1 [K02881]
- Mrpl19 (110316672): 39S ribosomal protein L19, mitochondrial [K02884]
- Mrpl20 (110323887): 39S ribosomal protein L20, mitochondrial [K02887]
- Mrpl21 (110319670): 39S ribosomal protein L21, mitochondrial isoform X1 [K02888]
- Mrpl22 (110331258): 39S ribosomal protein L22, mitochondrial [K02890]
- Mrpl23 (110334124): 39S ribosomal protein L23, mitochondrial [K02892]
- Mrpl24 (110320166): 39S ribosomal protein L24, mitochondrial [K02895]
- Mrpl27 (110331965): 39S ribosomal protein L27, mitochondrial [K02899]
- Mrpl28 (110338182): 39S ribosomal protein L28, mitochondrial [K02902]
- Mrpl30 (110322361): 39S ribosomal protein L30, mitochondrial [K02907]
- 110337196: 39S ribosomal protein L30 [K02907]
- Mrpl32 (110334018): 39S ribosomal protein L32, mitochondrial [K02911]
- Mrpl33 (110324594): 39S ribosomal protein L33, mitochondrial [K02913]
- Mrpl34 (110336961): 39S ribosomal protein L34, mitochondrial [K02914]
- Mrpl35 (110316992): 39S ribosomal protein L35, mitochondrial [K02916]
- Mrpl36 (110329093): 39S ribosomal protein L36, mitochondrial [K02919]
- Rpl3l (110338234): 60S ribosomal protein L3-like isoform X1 [K02925]
- Rpl3 (110335008): 60S ribosomal protein L3 [K02925]
- Rpl4 (110327217): 60S ribosomal protein L4 [K02930]
- Rpl5 (110330426): 60S ribosomal protein L5 [K02932]
- Rpl6 (110313056): 60S ribosomal protein L6 [K02934]
- 110329087: 60S ribosomal protein L6 [K02934]
- Rpl7 (110338710): 60S ribosomal protein L7 isoform X1 [K02937]
- Rpl7a (110318528): 60S ribosomal protein L7a [K02936]
- 110337987: 60S ribosomal protein L7a-like [K02936]
- Rpl8 (110335307): 60S ribosomal protein L8 [K02938]
- Rpl9 (110330588): 60S ribosomal protein L9 [K02940]
- 110318624: 60S ribosomal protein L9 [K02940]
- Rpl10 (110313376): 60S ribosomal protein L10 isoform X1 [K02866]
- 110313565: 60S ribosomal protein L10-like isoform X1 [K02866]
- Rpl10l (110324819): 60S ribosomal protein L10-like isoform X1 [K02866]
- Rpl10a (110338075): 60S ribosomal protein L10a [K02865]
- Rpl11 (110323101): 60S ribosomal protein L11 [K02868]
- 110335113: 60S ribosomal protein L11-like [K02868]
- 110338256: 60S ribosomal protein L11-like [K02868]
- Rpl12 (110318376): 60S ribosomal protein L12 isoform X1 [K02870]
- 110324766: 60S ribosomal protein L13-like isoform X1 [K02873]
- Rpl13 (110337214): 60S ribosomal protein L13 [K02873]
- 110333277: 60S ribosomal protein L13a-like isoform X1 [K02872]
- Rpl13a (110320610): 60S ribosomal protein L13a isoform X1 [K02872]
- Rpl14 (110327970): 60S ribosomal protein L14 [K02875]
- Rpl15 (110325711): 60S ribosomal protein L15 [K02877]
- 110333018: 60S ribosomal protein L17 [K02880]
- Rpl18 (110321622): 60S ribosomal protein L18 isoform X1 [K02883]
- Rpl18a (110336575): 60S ribosomal protein L18a [K02882]
- Rpl19 (110331638): LOW QUALITY PROTEIN: 60S ribosomal protein L19 [K02885]
- 110323525: 60S ribosomal protein L21 [K02889]
- Rpl21 (110312981): 60S ribosomal protein L21 [K02889]
- 110333703: 60S ribosomal protein L21-like [K02889]
- Rpl22 (110323369): 60S ribosomal protein L22 isoform X1 [K02891]
- Rpl22l1 (110320522): 60S ribosomal protein L22-like 1 isoform X1 [K02891]
- 110313671: LOW QUALITY PROTEIN: 60S ribosomal protein L23-like [K02894]
- Rpl23 (110332001): 60S ribosomal protein L23 [K02894]
- Rpl23a (110332045): 60S ribosomal protein L23a [K02893]
- Rsl24d1 (110328155): probable ribosome biogenesis protein RLP24 [K02896]
- Rpl24 (110329788): 60S ribosomal protein L24 [K02896]
- 110337654: 60S ribosomal protein L24 [K02896]
- Rpl26 (110332128): 60S ribosomal protein L26 [K02898]
- Rpl27 (110332003): 60S ribosomal protein L27 [K02901]
- Rpl27a (110328887): 60S ribosomal protein L27a [K02900]
- Rpl28 (110336715): 60S ribosomal protein L28 [K02903]
- 110314554: LOW QUALITY PROTEIN: 60S ribosomal protein L29-like [K02905]
- 110320785: 60S ribosomal protein L29-like [K02905]
- 110337708: 60S ribosomal protein L29-like isoform X1 [K02905]
- Rpl30 (110334900): 60S ribosomal protein L30 [K02908]
- 110337383: 60S ribosomal protein L30-like [K02908]
- 110316830: uncharacterized protein LOC110316830 [K02908]
- 110328594: 60S ribosomal protein L30-like [K02908]
- 110334231: 60S ribosomal protein L30-like [K02908]
- 110331515: 60S ribosomal protein L31 [K02910]
- 110336063: 60S ribosomal protein L31-like [K02910]
- Rpl31 (110322109): 60S ribosomal protein L31 [K02910]
- Rpl32 (110316892): 60S ribosomal protein L32 [K02912]
- 110336977: 60S ribosomal protein L32 [K02912]
- Rpl34 (110320412): 60S ribosomal protein L34 [K02915]
- Rpl35 (110319117): 60S ribosomal protein L35 [K02918]
- 110317755: 60S ribosomal protein L35a [K02917]
- Rpl35a (110329921): 60S ribosomal protein L35a [K02917]
- 110335713: 60S ribosomal protein L35a [K02917]
- Rpl36 (110335806): 60S ribosomal protein L36 [K02920]
- Rpl37 (110329068): 60S ribosomal protein L37 [K02922]
- Rpl37a (110322092): 60S ribosomal protein L37a [K02921]
- 110330017: 60S ribosomal protein L37a-like [K02921]
- Rpl38 (110332382): 60S ribosomal protein L38 [K02923]
- 110317400: 60S ribosomal protein L39-like [K02924]
- 110330166: 60S ribosomal protein L39-like [K02924]
- 110315713: 60S ribosomal protein L39-like [K02924]
- 110324808: 60S ribosomal protein L39 [K02924]
- Rpl39 (110313772): 60S ribosomal protein L39 [K02924]
- 110322831: ubiquitin-60S ribosomal protein L40-like isoform X1 [K02927]
- 110323225: ubiquitin-like isoform X1 [K02927]
- 110328299: ubiquitin-60S ribosomal protein L40-like isoform X1 [K02927]
- 110331531: ubiquitin-60S ribosomal protein L40-like isoform X1 [K02927]
- 110331651: ubiquitin-60S ribosomal protein L40-like isoform X1 [K02927]
- Uba52 (110336738): ubiquitin-60S ribosomal protein L40 [K02927]
- Rpl41 (110327098): 60S ribosomal protein L41 [K02928]
- 110337086: 60S ribosomal protein L36a-like [K02929]
- 110338946: 60S ribosomal protein L36a-like [K02929]
- 110334184: 60S ribosomal protein L36a-like [K02929]
- 110330123: 60S ribosomal protein L36a-like [K02929]
- Rpl36al (110324281): 60S ribosomal protein L36a-like [K02929]
- 110336293: LOW QUALITY PROTEIN: 60S acidic ribosomal protein P0-like [K02941]
- Rplp0 (110313127): 60S acidic ribosomal protein P0 [K02941]
- 110322262: 60S acidic ribosomal protein P0 [K02941]
- 110324907: 60S acidic ribosomal protein P1-like isoform X1 [K02942]
- 110312958: 60S acidic ribosomal protein P1-like isoform X1 [K02942]
- Rplp1 (110327712): 60S acidic ribosomal protein P1 isoform X1 [K02942]
- 110338011: 60S acidic ribosomal protein P1-like isoform X1 [K02942]
- 110324938: LOW QUALITY PROTEIN: 60S acidic ribosomal protein P2-like [K02943]
- Rplp2 (110328909): 60S acidic ribosomal protein P2 [K02943]
